Vitamin E metabolism in Haemonchus contortus
Subsystem of Haecon_GEMv09 (haecon-GEM), a genome-scale metabolic model of Haemonchus contortus. It holds 39 reactions and 27 genes.

- alpha-tocotrienol + monodehydroascorbate <-> alpha-tocotrienoxyl radical + ascorbate in the cytosol. MAR06423, no gene assigned.
- 13-carboxy-alpha-tocotrienol + ATP + CoA + 2 H2O + NAD+ -> 11-carboxy-alpha-tocotrienol + AMP + 2 H+ + NADH + PPi + propanoyl-CoA in the mitochondria. MAR06432 (EC 1.1.1.35, 1.3.3.6, 2.3.1.154, 2.3.1.16, 3.1.2.2, 4.2.1.17, 5.1.99.4, 6.2.1.-), encoded by V3C99_000507 or V3C99_002456 or V3C99_004001 or V3C99_005832 or V3C99_007326 or V3C99_007607 or V3C99_008969 or V3C99_009075 or V3C99_009513 or V3C99_009514 or V3C99_009717 or V3C99_011642 or V3C99_012158 or V3C99_015552 or V3C99_016684 or V3C99_018939 or V3C99_019068.
- 11-carboxy-alpha-tocotrienol + ATP + CoA + 2 H2O + NAD+ + O2 -> 9-carboxy-alpha-tocotrienol + acetyl-CoA + AMP + 2 H+ + H2O2 + NADH + PPi in the mitochondria. MAR06433 (EC 1.1.1.35, 1.3.1.34, 1.3.3.6, 2.3.1.16, 3.1.2.2, 3.1.2.27, 4.2.1.17, 5.1.99.4, 5.3.3.8, 6.2.1.-), encoded by V3C99_000507 or V3C99_002456 or V3C99_004001 or V3C99_005832 or V3C99_007326 or V3C99_007607 or V3C99_008969 or V3C99_009075 or V3C99_009513 or V3C99_009514 or V3C99_009717 or V3C99_011015 or V3C99_011642 or V3C99_012158 or V3C99_013502 or V3C99_015552 or V3C99_016684 or V3C99_018939 or V3C99_019068.
- 9-carboxy-alpha-tocotrienol + ATP + CoA + 2 H2O + NAD+ -> 7-carboxy-alpha-tocotrienol + AMP + 2 H+ + NADH + PPi + propanoyl-CoA in the mitochondria. MAR06434, no gene assigned.
- 7-carboxy-alpha-tocotrienol + ATP + CoA + 2 H2O + O2 -> 5-carboxy-alpha-chromanol + acetyl-CoA + AMP + H+ + H2O2 + PPi in the mitochondria. MAR06435 (EC 1.1.1.35, 1.3.1.34, 1.3.3.6, 2.3.1.16, 3.1.2.2, 3.1.2.27, 4.2.1.17, 5.1.99.4, 5.3.3.8, 6.2.1.-), encoded by V3C99_000507 or V3C99_002456 or V3C99_004001 or V3C99_005832 or V3C99_007326 or V3C99_007607 or V3C99_008969 or V3C99_009075 or V3C99_009513 or V3C99_009514 or V3C99_009717 or V3C99_011015 or V3C99_011642 or V3C99_012158 or V3C99_013502 or V3C99_015552 or V3C99_016684 or V3C99_018939 or V3C99_019068.
- 5-carboxy-alpha-chromanol + ATP + CoA + 2 H2O + NAD+ + O2 -> 3-carboxy-alpha-chromanol + AMP + 2 H+ + H2O2 + NADH + PPi + propanoyl-CoA in the mitochondria. MAR06436 (EC 1.1.1.35, 1.3.3.6, 2.3.1.154, 2.3.1.16, 3.1.2.2, 4.2.1.17, 5.1.99.4, 6.2.1.-), encoded by V3C99_000507 or V3C99_002456 or V3C99_004001 or V3C99_005832 or V3C99_007326 or V3C99_007607 or V3C99_008969 or V3C99_009075 or V3C99_009513 or V3C99_009514 or V3C99_009717 or V3C99_011642 or V3C99_012158 or V3C99_015552 or V3C99_016684 or V3C99_018939 or V3C99_019068.
- 13-carboxy-gamma-tocotrienol + ATP + CoA + 2 H2O + NAD+ -> 11-carboxy-gamma-tocotrienol + AMP + 2 H+ + NADH + PPi + propanoyl-CoA in the mitochondria. MAR06447, no gene assigned.
- 11-carboxy-gamma-tocotrienol + ATP + CoA + 2 H2O + NAD+ + O2 -> 9-carboxy-gamma-tocotrienol + acetyl-CoA + AMP + 2 H+ + H2O2 + NADH + PPi in the mitochondria. MAR06448 (EC 1.1.1.35, 1.3.1.34, 1.3.3.6, 2.3.1.16, 3.1.2.2, 3.1.2.27, 4.2.1.17, 5.1.99.4, 5.3.3.8, 6.2.1.-), encoded by V3C99_000507 or V3C99_002456 or V3C99_004001 or V3C99_005832 or V3C99_007326 or V3C99_007607 or V3C99_008969 or V3C99_009075 or V3C99_009513 or V3C99_009514 or V3C99_009717 or V3C99_011015 or V3C99_011642 or V3C99_012158 or V3C99_013502 or V3C99_015552 or V3C99_016684 or V3C99_018939 or V3C99_019068.
- 9-carboxy-gamma-tocotrienol + ATP + CoA + 2 H2O + NAD+ -> 7-carboxy-gamma-tocotrienol + AMP + 2 H+ + NADH + PPi + propanoyl-CoA in the mitochondria. MAR06450 (EC 1.1.1.35, 1.3.3.6, 2.3.1.154, 2.3.1.16, 3.1.2.2, 4.2.1.17, 5.1.99.4, 6.2.1.-), encoded by V3C99_000507 or V3C99_002456 or V3C99_004001 or V3C99_005832 or V3C99_007326 or V3C99_007607 or V3C99_008969 or V3C99_009075 or V3C99_009513 or V3C99_009514 or V3C99_009717 or V3C99_011642 or V3C99_012158 or V3C99_015552 or V3C99_016684 or V3C99_018939 or V3C99_019068.
- 7-carboxy-gamma-tocotrienol + ATP + CoA + 2 H2O + O2 -> 5-carboxy-gamma-chromanol + acetyl-CoA + AMP + H+ + H2O2 + PPi in the mitochondria. MAR06451 (EC 1.1.1.35, 1.3.1.34, 1.3.3.6, 2.3.1.16, 3.1.2.2, 3.1.2.27, 4.2.1.17, 5.1.99.4, 5.3.3.8, 6.2.1.-), encoded by V3C99_000507 or V3C99_002456 or V3C99_004001 or V3C99_005832 or V3C99_007326 or V3C99_007607 or V3C99_008969 or V3C99_009075 or V3C99_009513 or V3C99_009514 or V3C99_009717 or V3C99_011015 or V3C99_011642 or V3C99_012158 or V3C99_013502 or V3C99_015552 or V3C99_016684 or V3C99_018939 or V3C99_019068.
- 5-carboxy-gamma-chromanol + ATP + CoA + 2 H2O + NAD+ + O2 -> AMP + gamma-carboxyethyl-hydroxychroman + 2 H+ + H2O2 + NADH + PPi + propanoyl-CoA in the mitochondria. MAR06453 (EC 1.1.1.35, 1.3.3.6, 2.3.1.154, 2.3.1.16, 3.1.2.2, 4.2.1.17, 5.1.99.4, 6.2.1.-), encoded by V3C99_000507 or V3C99_002456 or V3C99_004001 or V3C99_005832 or V3C99_007326 or V3C99_007607 or V3C99_008969 or V3C99_009075 or V3C99_009513 or V3C99_009514 or V3C99_009717 or V3C99_011642 or V3C99_012158 or V3C99_015552 or V3C99_016684 or V3C99_018939 or V3C99_019068.
- 5-nitro-gamma-tocopherol <-> gamma-tocopheroxyl-radical + nitrite in the cytosol. MAR06459, no gene assigned.
- gamma-tocopheroxyl-radical + H+ <-> gamma-tocopherol in the cytosol. MAR06456, no gene assigned.
- 5-nitro-gamma-tocopherol + H2O <-> gamma-tocopherol + H+ + peroxynitrite in the cytosol. MAR06460, no gene assigned.
- 8alpha-hydroxy-gamma-tocopherone <-> gamma-tocopheroxyl-radical + hydroxide in the cytosol. MAR06457, no gene assigned.
- gamma-tocopheroxyl-radical + H2O <-> 8alpha-hydroxy-gamma-tocopherone + H+ in the cytosol. MAR04007 (EC 1.3.3.6), no gene assigned.
- 8alpha-hydroxy-gamma-tocopherone <-> gamma-tocopheryl-quinone in the cytosol. MAR06458, no gene assigned.
- nitrosoperoxycarbonate -> CO2 + peroxynitrite in the cytosol. MAR06461, no gene assigned.
- 13-carboxy-gamma-tocopherol + ATP + CoA + 2 H2O + NAD+ + O2 -> 11-carboxy-gamma-chromanol + AMP + 2 H+ + H2O2 + NADH + PPi + propanoyl-CoA in the mitochondria. MAR06470, no gene assigned.
- 11-carboxy-gamma-chromanol + ATP + CoA + 2 H2O + NAD+ + O2 -> 9-carboxy-gamma-chromanol + acetyl-CoA + AMP + 2 H+ + H2O2 + NADH + PPi in the mitochondria. MAR06471 (EC 1.1.1.35, 1.3.3.6, 2.3.1.154, 2.3.1.16, 3.1.2.2, 4.2.1.17, 5.1.99.4, 6.2.1.-), encoded by V3C99_000507 or V3C99_002456 or V3C99_004001 or V3C99_005832 or V3C99_007326 or V3C99_007607 or V3C99_008969 or V3C99_009075 or V3C99_009513 or V3C99_009514 or V3C99_009717 or V3C99_011642 or V3C99_012158 or V3C99_015552 or V3C99_016684 or V3C99_018939 or V3C99_019068.
- 9-carboxy-gamma-chromanol + ATP + CoA + 2 H2O + NAD+ + O2 -> 7-carboxy-gamma-chromanol + AMP + 2 H+ + H2O2 + NADH + PPi + propanoyl-CoA in the mitochondria. MAR06472 (EC 1.1.1.35, 1.3.3.6, 2.3.1.154, 2.3.1.16, 3.1.2.2, 4.2.1.17, 5.1.99.4, 6.2.1.-), encoded by V3C99_000507 or V3C99_002456 or V3C99_004001 or V3C99_005832 or V3C99_007326 or V3C99_007607 or V3C99_008969 or V3C99_009075 or V3C99_009513 or V3C99_009514 or V3C99_009717 or V3C99_011642 or V3C99_012158 or V3C99_015552 or V3C99_016684 or V3C99_018939 or V3C99_019068.
- 7-carboxy-gamma-chromanol + ATP + CoA + 2 H2O + NAD+ + O2 -> 5-carboxy-gamma-chromanol + acetyl-CoA + AMP + 2 H+ + H2O2 + NADH + PPi in the mitochondria. MAR06473 (EC 1.1.1.35, 1.3.3.6, 2.3.1.154, 2.3.1.16, 3.1.2.2, 4.2.1.17, 5.1.99.4, 6.2.1.-), encoded by V3C99_000507 or V3C99_002456 or V3C99_004001 or V3C99_005832 or V3C99_007326 or V3C99_007607 or V3C99_008969 or V3C99_009075 or V3C99_009513 or V3C99_009514 or V3C99_009717 or V3C99_011642 or V3C99_012158 or V3C99_015552 or V3C99_016684 or V3C99_018939 or V3C99_019068.
- alpha-tocopheryl hydroquinone [cytosol] + ubiquinone [mitochondria] <-> alpha-tocopheryl quinone [cytosol] + ubiquinol [mitochondria]. MAR06500, no gene assigned.
- 8alpha-hydroxytocopherone <-> alpha-tocopheryl quinone in the cytosol. MAR06501, no gene assigned.
- alpha-tocopheryl hydroquinone + ubiquinone <-> alpha-tocopheryl quinone + ubiquinol in the cytosol. MAR03047 (EC 1.14.99.10), no gene assigned.
- 13-carboxy-alpha-tocopherol + ATP + CoA + 2 H2O + NAD+ + O2 -> 11-carboxy-alpha-chromanol + AMP + 2 H+ + H2O2 + NADH + PPi + propanoyl-CoA in the mitochondria. MAR06482, no gene assigned.
- 11-carboxy-alpha-chromanol + ATP + CoA + 2 H2O + NAD+ + O2 -> 9-carboxy-alpha-chromanol + acetyl-CoA + AMP + 2 H+ + H2O2 + NADH + PPi in the mitochondria. MAR06484 (EC 1.1.1.35, 1.3.3.6, 2.3.1.154, 2.3.1.16, 3.1.2.2, 4.2.1.17, 5.1.99.4, 6.2.1.-), encoded by V3C99_000507 or V3C99_002456 or V3C99_004001 or V3C99_005832 or V3C99_007326 or V3C99_007607 or V3C99_008969 or V3C99_009075 or V3C99_009513 or V3C99_009514 or V3C99_009717 or V3C99_011642 or V3C99_012158 or V3C99_015552 or V3C99_016684 or V3C99_018939 or V3C99_019068.
- 9-carboxy-alpha-chromanol + ATP + CoA + 2 H2O + NAD+ + O2 -> 7-carboxy-alpha-chromanol + AMP + 2 H+ + H2O2 + NADH + PPi + propanoyl-CoA in the mitochondria. MAR06486 (EC 1.1.1.35, 1.3.3.6, 2.3.1.154, 2.3.1.16, 3.1.2.2, 4.2.1.17, 5.1.99.4, 6.2.1.-), encoded by V3C99_000507 or V3C99_002456 or V3C99_004001 or V3C99_005832 or V3C99_007326 or V3C99_007607 or V3C99_008969 or V3C99_009075 or V3C99_009513 or V3C99_009514 or V3C99_009717 or V3C99_011642 or V3C99_012158 or V3C99_015552 or V3C99_016684 or V3C99_018939 or V3C99_019068.
- 7-carboxy-alpha-chromanol + ATP + CoA + 2 H2O + NAD+ + O2 -> 5-carboxy-alpha-chromanol + acetyl-CoA + AMP + 2 H+ + H2O2 + NADH + PPi in the mitochondria. MAR06488, no gene assigned.
- H2O + 7,8-Epoxy-8Alpha-Hydroperoxytocopherone <-> H2O2 + 5,6-Epoxy-Alpha-Tocopheryl Quinone in the cytosol. MAR03049 (EC 1.14.14.1), no gene assigned.
- H2O + 4Alpha,5-Epoxy-8Alpha-Hydroperoxytocopherone <-> H2O2 + 2,3-Epoxy-Alpha-Tocopheryl Quinone in the cytosol. MAR03050, no gene assigned.
- gamma-tocopherol + H+ + NADPH + O2 -> H2O + NADP+ + 13-hydroxy-gamma-tocopherol in the endoplasmic reticulum. MAR06465 (EC 1.14.13.30), no gene assigned. reaction added by gap filling
- H+ + 2 NADPH + 2 O2 + 13-hydroxy-gamma-tocopherol -> 13-carboxy-gamma-tocopherol + 3 H2O + 2 NADP+ in the endoplasmic reticulum. MAR06467 (EC 1.14.13.30), no gene assigned. reaction added by gap filling
- alpha-tocopherol + H+ + NADPH + O2 -> H2O + NADP+ + 13-hydroxy-alpha-tocopherol in the cytosol. MAR06476 (EC 1.14.13.30), no gene assigned. reaction added by gap filling
- H+ + 2 NADPH + 2 O2 + 13-hydroxy-alpha-tocopherol -> 13-carboxy-alpha-tocopherol + 3 H2O + 2 NADP+ in the cytosol. MAR06478 (EC 1.14.13.30), no gene assigned. reaction added by gap filling
- gamma-carboxyethyl-hydroxychroman + UDP-glucuronate -> gamma-CEHC-glucuronide + UDP in the cytosol. MAR06490 (EC 2.4.1.17), encoded by V3C99_007209 or V3C99_007211 or V3C99_007213 or V3C99_007214 or V3C99_007216 or V3C99_007540.
- gamma-CEHC-glucuronide + H2O <-> gamma-carboxyethyl-hydroxychroman + glucuronate + H+ in the cytosol. MAR06492 (EC 3.2.1.31), encoded by V3C99_003803 or V3C99_008267.
- 3-carboxy-alpha-chromanol + UDP-glucuronate -> alpha-CEHC-glucuronide + UDP in the cytosol. MAR06495 (EC 2.4.1.17), encoded by V3C99_007209 or V3C99_007211 or V3C99_007213 or V3C99_007214 or V3C99_007216 or V3C99_007540.
- alpha-CEHC-glucuronide + H2O -> 3-carboxy-alpha-chromanol + glucuronate + H+ in the cytosol. MAR06496 (EC 3.2.1.31), encoded by V3C99_003803 or V3C99_008267.

Genes: V3C99_000507, V3C99_002456, V3C99_004001, V3C99_005832, V3C99_007326, V3C99_007607, V3C99_008969, V3C99_009075, V3C99_009513, V3C99_009514, V3C99_009717, V3C99_011642, V3C99_012158, V3C99_015552, V3C99_016684, V3C99_018939, V3C99_019068, V3C99_011015, V3C99_013502, V3C99_007209, V3C99_007211, V3C99_007213, V3C99_007214, V3C99_007216, V3C99_007540, V3C99_003803, V3C99_008267